L-lysine biosynthesis via AAA pathway in Metarhizium anisopliae BRIP 53293

Class: Amino-acid biosynthesis. Proteins placed by automatic annotation (unreviewed entries).

Sub-pathway: L-alpha-aminoadipate from 2-oxoglutarate
Step 1 of 5: homocitrate synthase (EC 2.3.3.14). Genes: H634G_00672 (A0A0D9PDW2)
  acetyl-CoA + 2-oxoglutarate + H2O = (2R)-homocitrate + CoA + H(+) [RHEA:12929]
Step 3 of 5: homoaconitate hydratase (EC 4.2.1.36). Genes: H634G_02658 (A0A0D9P9B2), H634G_00716 (A0A0D9PDG7)
  (2R,3S)-homoisocitrate = cis-homoaconitate + H2O [RHEA:15485]

Sub-pathway: L-lysine from L-alpha-aminoadipate (fungal route)
Step 1 of 3: L-aminoadipate-semialdehyde dehydrogenase (EC 1.2.1.31); L-2-aminoadipate reductase (EC 1.2.1.95). Genes: H634G_08934 (A0A0D9NSI2)
  (S)-2-amino-6-oxohexanoate + NAD(+) + H2O = L-2-aminoadipate + NADH + 2 H(+) [RHEA:12308]
  (S)-2-amino-6-oxohexanoate + NADP(+) + H2O = L-2-aminoadipate + NADPH + 2 H(+) [RHEA:12304]
  (S)-2-amino-6-oxohexanoate + AMP + diphosphate + NADP(+) = L-2-aminoadipate + NADPH + ATP + H(+) [RHEA:46936]
Step 3 of 3: saccharopine dehydrogenase (NAD(+), L-lysine-forming) (EC 1.5.1.7). Genes: H634G_07191 (A0A0D9NTR5)
  L-saccharopine + NAD(+) + H2O = L-lysine + 2-oxoglutarate + NADH + H(+) [RHEA:12440]
